Multi-process regulation > phosphatidylinositol and inositol phosphate system > degradation > phosphatidylinositol phospholipase C (PI-PLC)
Chara braunii, MapMan bin assignment (PLAZA 5.0)

Identifier: 27.5.2.8
Parent bin: Multi-process regulation > phosphatidylinositol and inositol phosphate system > degradation

Genes assigned to this bin (4):
CBR_g23177, CBR_g36522, CBR_g24440, CBR_g23176
